Flagellar assembly - Lutimonas zeaxanthinifaciens
KEGG pathway luy02040
Organism: Lutimonas zeaxanthinifaciens (Prokaryotes > Bacteria > Bacteroidota > Lutimonas)
Projected from a reference pathway through KEGG orthologs, so not all of it need apply to this organism.
Class: Cellular Processes > Cell motility

## Genes
  QZH61_00430: sigma-70 family RNA polymerase sigma factor [K03086]
  rpoN (QZH61_01300): RNA polymerase factor sigma-54 [K03092]
